Organism: Salinisphaera orenii subsp. orenii MK-B5. Proteins placed by automatic annotation (unreviewed entries).

Sub-pathway: D-glycero-alpha-D-manno-heptose 7-phosphate and D-glycero-beta-D-manno-heptose 7-phosphate from sedoheptulose 7-phosphate
Step 1 of 1: D-sedoheptulose-7-phosphate isomerase (EC 5.3.1.28). Genes: gmhA (SAOR_13730, A0A423PHJ5)
  2 D-sedoheptulose 7-phosphate = D-glycero-alpha-D-manno-heptose 7-phosphate + D-glycero-beta-D-manno-heptose 7-phosphate [RHEA:27489]

Pathway: D-glycero-D-manno-heptose 7-phosphate biosynthesis (carbohydrate biosynthesis) in Salinisphaera orenii subsp. orenii MK-B5.
